Organism: Mus musculus
Category: Protein Pathway / Immunological; Gene Regulatory; Cytokine Signaling; Cytoskeletal Signaling; Kinase Signaling; Cellular Response
Propagated by homology from PW064736

Summary
Lysophosphatidic acid (LPA) is a water-soluble phospholipid derivative and a potent signalling molecule that binds to six known lysophosphatidic acid receptors (LPARs), named LPA1-LPA6. All six receptors belong to the G protein-coupled receptor (GPCR) superfamily which initiates intracellular signalling cascades via four G protein classes differentiated by their α subunit type: Gαs, Gαi/o, Gαq/11, Gα12/13. GPCRs mediate a wide range of biological processes, including cell survival, proliferation, migration, and differentiation, vascular regulation, and cytokine release. Due to LPA's physiological importance, abnormal LPA signalling likely contributes to the pathophysiology of many diseases. LPA biosynthesis proceeds through two major pathways: (1) the conversion of lysophospholipids (e.g. LPC, LPE, LPS) into LPA via autotaxin (ATX/Enpp2) and (2) the conversion of phosphatidic acid (PA) into LPA via phospholipase A1 or A2 (PLA1/PLA2). The binding of LPA to an LPAR allosterically activates the heterotrimeric G protein by exchanging GDP for GTP at the G protein's alpha subunit. This results in the dissociation of a Gα-GTP monomer and a Gβγ dimer from the receptor which allows both complexes to begin signalling cascades via downstream effectors. LPA1 signalling has been implicated in important processes such as cell survival, proliferation, adhesion, migration, immune function, and myelination. This receptor can couple with the G proteins Gαi/o, Gαq/11, and Gα12/13. The Gαi/o subunit inhibits the enzyme adenylyl cyclase (AC) which catalyzes the production of the important secondary messenger 3',5'-cyclic AMP (cAMP) from adenosine triphosphate (ATP). Other downstream effectors of Gαi/o include the MAPK/ERK pathway, the PI3K/Akt pathway, and P13K/Rac signalling. The Gαq/11 subunit activates phospholipase C (PLC) which cleaves the membrane lipid phosphatidylinositol 4,5-bisphosphate (PIP2) into the secondary messengers inositol 1,4,5-trisphosphate (IP3) and diacylglycerol (DAG). IP3 diffuses through the cytoplasm to the ER and binds to the inositol 1,4,5-trisphosphate (Ins3P) receptor, releasing calcium from the endoplasmic reticulum into the cytoplasm. Both calcium and DAG activate the kinase activity of protein kinase C beta (PKC). Among many other functions, PKC activates NF-κB. This leads to increased antigen presentation and increased expression of pro-inflammatory cytokines, cell adhesion molecules, and chemotactic factors. The Gα12/13 subunit regulates cell motility and cytoskeletal remodelling by activating the Rho/ROCK and Rho/SRF pathways.

Proteins
Ras; RAF; MEK; MAPK; Inositol 1,4,5-trisphosphate receptor type 1 (Itpr1, Q99LG5); 1-phosphatidylinositol 4,5-bisphosphate phosphodiesterase beta-1 (Plcb1, Q9Z2T5); Guanine nucleotide-binding protein G(I)/G(S)/G(O) subunit gamma-2 (Gng2, Q3TYE8); Adenylate cyclase type 1 (Adcy1, Q5SS89); Serum response factor (Srf, Q9JM73); Guanine nucleotide-binding protein G(I)/G(S)/G(T) subunit beta-1 (Gnb1, P62874); Striated muscle-specific serine/threonine-protein kinase (Speg, Q62407); Rho-associated protein kinase 1 (Rock1, Q8C7H0); PI3K; NF-κB; Rac; Rho; PLC; PKC; Gα; Gαi/o; Gαq/11; Gα12/13; Adenylyl cyclase

Metabolites
1,2-diacyl-sn-glycerol; Adenosine triphosphate; Calcium; Guanosine diphosphate; Guanosine triphosphate; Inositol 1,4,5-trisphosphate; Lysophosphatidic acid; Pyrophosphate; Water; cAMP; phosphatidylinositol 4,5-bisphosphate

Steps
1. Transport: Calcium [Endoplasmic Reticulum] => Calcium [Cytoplasm]; transporter: Inositol 1,4,5-trisphosphate receptor type 1 (Itpr1)
2. Lysophosphatidic acid receptor 1 (Mus musculus)_Gα_Guanosine diphosphate_Gβγ (Mus musculus) (Gng2, Gnb1) => Guanosine triphosphate_Gα + Gβγ (Gng2, Gnb1) + Lysophosphatidic acid_Lysophosphatidic acid receptor 1 (Mus musculus); in Cell Membrane
3. Adenosine triphosphate => cAMP + Pyrophosphate; enzyme: Adenylate cyclase type 1 (Adcy1); EC 4.6.1.1; in Cytoplasm
4. Water + phosphatidylinositol 4,5-bisphosphate => 1,2-diacyl-sn-glycerol + Inositol 1,4,5-trisphosphate; enzyme: 1-phosphatidylinositol 4,5-bisphosphate phosphodiesterase beta-1 (Plcb1); in Cell Membrane

Regulation
[Guanosine triphosphate:Gαi/o] inhibits (-) Adenylyl cyclase
Ras activates (+) RAF
[Guanosine triphosphate:Gαi/o] activates (+) PI3K
[Guanosine triphosphate:Gαi/o] activates (+) Ras
MEK activates (+) MAPK
RAF activates (+) MEK
[Guanosine triphosphate:Gα12/13] activates (+) Rho
PI3K activates (+) Rac
[Guanosine triphosphate:Gαq/11] activates (+) PLC
Calcium activates (+) PKC
1,2-Diacyl-sn-glycerol activates (+) PKC
PKC activates (+) NF-κB
Lysophosphatidic acid activates (+) [Lysophosphatidic acid receptor 1:Gα:Guanosine diphosphate:Gβγ]
PI3K activates (+) RAC-alpha serine/threonine-protein kinase
Rho-associated protein kinase 1 (Rock1) activates (+) NF-κB
Rho activates (+) Rho-associated protein kinase 1 (Rock1)
Rho activates (+) Serum response factor (Srf)
RAC-alpha serine/threonine-protein kinase activates (+) NF-κB
Inositol 1,4,5-trisphosphate activates (+) Inositol 1,4,5-trisphosphate receptor type 1 (Itpr1)

Linked pathways
Phospholipid Biosynthesis (SMP0000025) via Lysophosphatidic acid

References
PMID 11913780, PMID 15489334, PMID 21183079, PMID 10191100

Pathway: Lysophosphatidic Acid LPA1 Signalling (SMP0108144, PW109185)